A KEGG organism pathway
Organism: Janthinobacterium agaricidamnosum (Prokaryotes > Bacteria > Betaproteobacteria > Janthinobacterium)
Derived from the reference map by orthology, which does not show that the pathway is active here.

[Reactions]
- Anthraniloyl-CoA => 2-Methylquinolin-4-ol. Anthraniloyl-CoA + 2 Malonyl-CoA <=> 2-Methylquinolin-4-ol + 3 CO2 + 3 CoA (R12049, EC 2.3.1.-). Catalysed by acyl carrier protein: acpP (GJA_1617), GJA_1944, GJA_2666.
- O-Phospho-L-serine => N-[(2S)-2-Amino-2-carboxyethyl]-L-glutamate. O-Phospho-L-serine + L-Glutamate <=> N-[(2S)-2-Amino-2-carboxyethyl]-L-glutamate + Orthophosphate (R11705, EC 2.5.1.140). Catalysed by N-(2-amino-2-carboxyethyl)-L-glutamate synthase: GJA_5089.

Name of this pathway: Biosynthesis of various antibiotics - Janthinobacterium agaricidamnosum
KEGG pathway jag00998
Class: Metabolism > Biosynthesis of other secondary metabolites
